One subsystem of AGORA2 Treponema denticola AL 2, a genome-scale metabolic model of Treponema denticola AL 2, version 2.01: 11 reactions and 5 genes.

1. DCMP Deaminase, EC 3.5.4.12
   dCMP + Water + proton ⇌ dUMP + Ammonium  (cytosol)
   Genes: HMPREF9730_RS11255

2. 5-Nucleotidase (dUMP), EC 3.1.3.5, 3.1.3.89
   dUMP + Water → Deoxyuridine + hydrogenphosphate  (cytosol)
   Genes: HMPREF9730_RS10955

3. DUTP Diphosphatase, EC 3.6.1.-, 3.6.1.23, 3.6.1.9
   dUTP + Water → dUMP + proton + Diphosphate  (cytosol)
   Genes: HMPREF9730_RS03440

4. 5-Nucleotidase (UMP), EC 3.1.3.5
   Water + UMP → hydrogenphosphate + Uridine  (cytosol)
   Genes: HMPREF9730_RS10955

5. Pyrimidine-Nucleoside Phosphorylase (Uracil), EC 2.4.2.2, 2.4.2.3
   hydrogenphosphate + Uridine ⇌ alpha-D-Ribose 1-phosphate + uracil  (cytosol)
   Genes: HMPREF9730_RS11265

6. pyrimidine nucleoside phosphorylase cytosine, EC 2.4.2.2
   cytosine + alpha-D-Ribose 1-phosphate ⇌ Cytidine + hydrogenphosphate  (cytosol)
   Genes: HMPREF9730_RS11265

7. Cytidine Deaminase, EC 3.5.4.5
   Cytidine + Water + proton → Ammonium + Uridine  (cytosol)
   Genes: HMPREF9730_RS12760

8. 5-Nucleotidase (dCMP), EC 3.1.3.5, 3.1.3.89
   dCMP + Water → Deoxycytidine + hydrogenphosphate  (cytosol)
   Genes: HMPREF9730_RS10955

9. Deoxycytidine Deaminase, EC 3.5.4.5
   Deoxycytidine + Water + proton → Deoxyuridine + Ammonium  (cytosol)
   Genes: HMPREF9730_RS12760

10. 5-Nucleotidase (CMP), EC 3.1.3.5, 3.1.3.91
   CMP + Water → Cytidine + hydrogenphosphate  (cytosol)
   Genes: HMPREF9730_RS10955

11. 5-Nucleotidase (dTMP), EC 3.1.3.35, 3.1.3.5, 3.1.3.89
   dTMP + Water → hydrogenphosphate + Thymidine  (cytosol)
   Genes: HMPREF9730_RS10955

Subsystem: Pyrimidine catabolism